Phosphatidylinositol phosphate biosynthesis in Corynebacterium gerontici

Class: Phospholipid metabolism. Proteins placed by automatic annotation (unreviewed entries).

Member. Genes: pgsA1 (CGERO_06250, A0A3G6J0R9)
  1,2-di-(9Z-octadecenoyl)-sn-glycero-3-cytidine-5'-diphosphate + 1D-myo-inositol 3-phosphate = 1,2-di-(9Z-octadecenoyl)-sn-glycero-3-phospho-(1D-myo-inositol-3-phosphate) + CMP + H(+) [RHEA:61216]
  a CDP-1,2-diacyl-sn-glycerol + 1D-myo-inositol 3-phosphate = a 1,2-diacyl-sn-glycero-3-phospho-(1D-myo-inositol-3-phosphate) + CMP + H(+) [RHEA:60504]
